Organism: Olea europaea
Source: MapMan bin assignment (PLAZA 5.0)

Genes assigned to this bin (4):
Oeu006808.1, Oeu024018.1, Oeu034201.1, Oeu034203.1

MapMan bin: Phytohormone action > gibberellin > biosynthesis > gibberellin 3-oxidase
Identifier: 11.6.1.6
Parent bin: Phytohormone action > gibberellin > biosynthesis
